Organism: Massilia eburnea. Proteins placed by automatic annotation (unreviewed entries).

Sub-pathway: alpha-ribazole from 5,6-dimethylbenzimidazole
Step 1 of 2: nicotinate-nucleotide--dimethylbenzimidazole phosphoribosyltransferase (EC 2.4.2.21). Genes: cobT (GM658_27970, A0A6L6QPV7)
  5,6-dimethylbenzimidazole + nicotinate beta-D-ribonucleotide = alpha-ribazole 5'-phosphate + nicotinate + H(+) [RHEA:11196]

Pathway: alpha-ribazole biosynthesis (nucleoside biosynthesis) in Massilia eburnea.
